A KEGG organism pathway
Organism: Bartonella vinsonii subsp. berkhoffii (Prokaryotes > Bacteria > Alphaproteobacteria > Bartonella)
The steps and any description are KEGG's general ones. This genome's genes are matched to them by orthology.

Reaction sequence 1
1) (S)-Malate <=> Pyruvate + CO2. (S)-Malate + NADP+ <=> Pyruvate + CO2 + NADPH + H+ (R00216, EC 1.1.1.40). Catalysed by malate dehydrogenase (oxaloacetate-decarboxylating)(NADP+): maeB1 (BVwin_00910), maeB2 (BVwin_08240).
2) Pyruvate => Phosphoenolpyruvate. ATP + Pyruvate + Orthophosphate <=> AMP + Phosphoenolpyruvate + Diphosphate (R00206, EC 2.7.9.1). Catalysed by pyruvate, orthophosphate dikinase: ppdK (BVwin_03560).

Reaction sequence 2 (genes listed for only part of it)
1) CO2 + D-Ribulose 1,5-bisphosphate => 3-Phospho-D-glycerate. Reaction R00024. No gene is listed for this step.
2) 3-Phospho-D-glycerate => 3-Phospho-D-glyceroyl phosphate. ATP + 3-Phospho-D-glycerate <=> ADP + 3-Phospho-D-glyceroyl phosphate (R01512, EC 2.7.2.3). Catalysed by phosphoglycerate kinase: pgk (BVwin_13610).
3) 3-Phospho-D-glyceroyl phosphate => D-Glyceraldehyde 3-phosphate. D-Glyceraldehyde 3-phosphate + Orthophosphate + NAD+ <=> 3-Phospho-D-glyceroyl phosphate + NADH + H+ (R01061, EC 1.2.1.12). Catalysed by glyceraldehyde 3-phosphate dehydrogenase (phosphorylating): gapA (BVwin_13620).
4) D-Glyceraldehyde 3-phosphate <=> Glycerone phosphate (R01015, EC 5.3.1.1). Catalysed by triosephosphate isomerase (TIM): tpiA (BVwin_05060).
5) D-Glyceraldehyde 3-phosphate + Glycerone phosphate => D-Fructose 1,6-bisphosphate. D-Fructose 1,6-bisphosphate <=> Glycerone phosphate + D-Glyceraldehyde 3-phosphate (R01068, EC 4.1.2.13). Catalysed by fructose-bisphosphate aldolase, class I: fbaB (BVwin_13600).
6) D-Fructose 1,6-bisphosphate => D-Fructose 6-phosphate. D-Fructose 1,6-bisphosphate + H2O <=> D-Fructose 6-phosphate + Orthophosphate (R00762, EC 3.1.3.11). Catalysed by fructose-1,6-bisphosphatase II / sedoheptulose-1,7-bisphosphatase: glpX (BVwin_08790).
7) D-Fructose 6-phosphate + D-Glyceraldehyde 3-phosphate <=> D-Erythrose 4-phosphate + D-Xylulose 5-phosphate (R01067, EC 2.2.1.1). Catalysed by transketolase: tktB (BVwin_13630).
8) D-Erythrose 4-phosphate + Glycerone phosphate => Sedoheptulose 1,7-bisphosphate. Sedoheptulose 1,7-bisphosphate <=> Glycerone phosphate + D-Erythrose 4-phosphate (R01829, EC 4.1.2.13). Catalysed by fructose-bisphosphate aldolase, class I: fbaB.
9) From the product of step 7: D-Erythrose 4-phosphate + D-Fructose 6-phosphate => Sedoheptulose 7-phosphate + D-Glyceraldehyde 3-phosphate. Sedoheptulose 7-phosphate + D-Glyceraldehyde 3-phosphate <=> D-Erythrose 4-phosphate + D-Fructose 6-phosphate (R08575, EC 2.2.1.2). Catalysed by transaldolase: talC (BVwin_13920).
10) From the product of step 8: Sedoheptulose 1,7-bisphosphate => Sedoheptulose 7-phosphate. Sedoheptulose 1,7-bisphosphate + H2O <=> Sedoheptulose 7-phosphate + Orthophosphate (R01845, EC 3.1.3.11, 3.1.3.37). Catalysed by fructose-1,6-bisphosphatase II / sedoheptulose-1,7-bisphosphatase: glpX.
11) Sedoheptulose 7-phosphate + D-Glyceraldehyde 3-phosphate <=> D-Ribose 5-phosphate + D-Xylulose 5-phosphate (R01641, EC 2.2.1.1). Catalysed by transketolase: tktB.
12) D-Ribose 5-phosphate <=> D-Ribulose 5-phosphate (R01056, EC 5.3.1.6). Catalysed by ribose 5-phosphate isomerase A: rpiA (BVwin_03940).
13) From the product of step 11: D-Xylulose 5-phosphate => D-Ribulose 5-phosphate. D-Ribulose 5-phosphate <=> D-Xylulose 5-phosphate (R01529, EC 5.1.3.1). Catalysed by ribulose-phosphate 3-epimerase: rpe (BVwin_08500).
14) D-Ribulose 5-phosphate => D-Ribulose 1,5-bisphosphate. Reaction R01523. No gene is listed for this step.

Further reactions
  Oxaloacetate => (S)-Malate. (S)-Malate + NAD+ <=> Oxaloacetate + NADH + H+ (R00342, EC 1.1.1.37). Catalysed by malate dehydrogenase: mdh (BVwin_15120).

Name of this pathway: Carbon fixation in photosynthetic organisms - Bartonella vinsonii subsp. berkhoffii
KEGG pathway bvn00710
Class: Metabolism > Energy metabolism

Modules complete in this genome
  CAM (Crassulacean acid metabolism), light (M00169)
